A KEGG organism pathway
Organism: Brucella abortus 2308 (Prokaryotes > Bacteria > Alphaproteobacteria > Brucella)
Genes are placed on KEGG's reference pathway by orthology. The organism may not use every step.

Reactions
- Trinitrotoluene => 4-Hydroxylamino-2,6-dinitrotoluene. Trinitrotoluene + 2 NADPH + 2 H+ <=> 4-Hydroxylamino-2,6-dinitrotoluene + 2 NADP+ + H2O (R08014, EC 1.-.-.-). Catalysed by N-ethylmaleimide reductase: BAB2_0335.
- Trinitrotoluene => 4-Hydroxylamino-2,6-dinitrotoluene. Trinitrotoluene + 2 NADH + 2 H+ <=> 4-Hydroxylamino-2,6-dinitrotoluene + 2 NAD+ + H2O (R08017, EC 1.-.-.-). Catalysed by N-ethylmaleimide reductase: BAB2_0335.
- Trinitrotoluene => 2-Hydroxylamino-4,6-dinitrotoluene. Trinitrotoluene + 2 NADH + 2 H+ <=> 2-Hydroxylamino-4,6-dinitrotoluene + 2 NAD+ + H2O (R08042, EC 1.-.-.-). Catalysed by N-ethylmaleimide reductase: BAB2_0335.

The pathway described above: Nitrotoluene degradation - Brucella abortus 2308
KEGG pathway bmf00633
Class: Metabolism > Xenobiotics biodegradation and metabolism
